Organism: Marinomonas balearica. Proteins placed by automatic annotation (unreviewed entries).

Sub-pathway: L-seryl-tRNA(Sec) from L-serine and tRNA(Sec)
Step 1 of 1: serine--tRNA ligase (EC 6.1.1.11). Genes: serS (DFP79_0479, A0A4R6MDL7)
  tRNA(Sec) + L-serine + ATP = L-seryl-tRNA(Sec) + AMP + diphosphate + H(+) [RHEA:42580]
  tRNA(Ser) + L-serine + ATP = L-seryl-tRNA(Ser) + AMP + diphosphate + H(+) [RHEA:12292]

Pathway: selenocysteinyl-tRNA(Sec) biosynthesis (aminoacyl-trna biosynthesis) in Marinomonas balearica.
